Organism: Eucalyptus grandis
Source: MapMan bin assignment (PLAZA 5.0)

Genes assigned to this bin (1):
- LOC104436177 (protein OS-9 homolog)

MapMan bin: Protein homeostasis > ubiquitin-proteasome system > membrane-associated protein degradation > ER-associated protein degradation (ERAD) > HRD1 E3 ubiquitin ligase complex > substrate recruitment component OS9
Identifier: 19.2.4.2.1.4
Parent bin: Protein homeostasis > ubiquitin-proteasome system > membrane-associated protein degradation > ER-associated protein degradation (ERAD) > HRD1 E3 ubiquitin ligase complex
